Pathway: Benzoate degradation - Citrobacter tructae
KEGG pathway citz00362
Organism: Citrobacter tructae (Prokaryotes > Bacteria > Enterobacteria > Citrobacter)
The steps and any description are KEGG's general ones. This genome's genes are matched to them by orthology.
Class: Metabolism > Xenobiotics biodegradation and metabolism

Reactions
- Cyclohexane-1-carboxylate => trans-4-Hydroxycyclohexanecarboxylate. Cyclohexane-1-carboxylate + 2 Reduced ferredoxin + Oxygen + 2 H+ <=> trans-4-Hydroxycyclohexanecarboxylate + 2 Oxidized ferredoxin + H2O (R13327, EC 1.14.15.40). Catalysed by 3-phenylpropionate/trans-cinnamate dioxygenase ferredoxin reductase component: E4Z61_23075; ferredoxin, 2Fe-2S: fdx (E4Z61_23210).
- 2-Hydroxy-2,4-pentadienoate => 4-Hydroxy-2-oxopentanoate. 2-Hydroxy-2,4-pentadienoate + H2O <=> 4-Hydroxy-2-oxopentanoate (R02601, EC 4.2.1.80). Catalysed by 2-keto-4-pentenoate hydratase: mhpD (E4Z61_11840).
- 4-Hydroxy-2-oxopentanoate => Acetaldehyde + Pyruvate. Acetaldehyde + Pyruvate <=> 4-Hydroxy-2-oxopentanoate (R00750, EC 4.1.3.39). Catalysed by 4-hydroxy 2-oxovalerate aldolase: dmpG (E4Z61_11830).
- Acetaldehyde <=> Acetyl-CoA. Acetaldehyde + CoA + NAD+ <=> Acetyl-CoA + NADH + H+ (R00228, EC 1.2.1.10). Catalysed by acetaldehyde dehydrogenase: E4Z61_11835.
- 2-Hydroxymuconate <=> gamma-Oxalocrotonate (R03966, EC 5.3.2.6). Catalysed by 4-oxalocrotonate tautomerase: pptA (E4Z61_05235).
- 3-Oxoadipyl-CoA => Succinyl-CoA + Acetyl-CoA. Succinyl-CoA + Acetyl-CoA <=> CoA + 3-Oxoadipyl-CoA (R00829, EC 2.3.1.16). Catalysed by acetyl-CoA acyltransferase: fadI (E4Z61_00720), fadA (E4Z61_16500).
- 3-Carboxy-cis,cis-muconate => 2-Carboxy-2,5-dihydro-5-oxofuran-2-acetate. 2-Carboxy-2,5-dihydro-5-oxofuran-2-acetate <=> 3-Carboxy-cis,cis-muconate (R03307, EC 5.5.1.2). Catalysed by 3-carboxy-cis,cis-muconate cycloisomerase: E4Z61_00970.
- 2-Carboxy-2,5-dihydro-5-oxofuran-2-acetate <=> 2-Oxo-2,3-dihydrofuran-5-acetate. 2-Carboxy-2,5-dihydro-5-oxofuran-2-acetate <=> 2-Oxo-2,3-dihydrofuran-5-acetate + CO2 (R03470, EC 4.1.1.44). Catalysed by 4-carboxymuconolactone decarboxylase: E4Z61_16005.
- 3-Hydroxypimeloyl-CoA => 3-Oxopimeloyl-CoA. 3-Hydroxypimeloyl-CoA + NAD+ <=> 3-Oxopimeloyl-CoA + NADH + H+ (R05305, EC 1.1.1.35). Catalysed by 3-hydroxyacyl-CoA dehydrogenase / enoyl-CoA hydratase / 3-hydroxybutyryl-CoA epimerase: fadJ (E4Z61_00725); 3-hydroxyacyl-CoA dehydrogenase / enoyl-CoA hydratase / 3-hydroxybutyryl-CoA epimerase / enoyl-CoA isomerase: fadB (E4Z61_16495).
- 3-Oxopimeloyl-CoA => Glutaryl-CoA. 3-Oxopimeloyl-CoA + CoA <=> Glutaryl-CoA + Acetyl-CoA (R05586, EC 2.3.1.16). Catalysed by acetyl-CoA acyltransferase: fadI, fadA.
- Crotonoyl-CoA => (S)-3-Hydroxybutanoyl-CoA. (S)-3-Hydroxybutanoyl-CoA <=> Crotonoyl-CoA + H2O (R03026, EC 4.2.1.17). Catalysed by 3-hydroxyacyl-CoA dehydrogenase / enoyl-CoA hydratase / 3-hydroxybutyryl-CoA epimerase: fadJ; 3-hydroxyacyl-CoA dehydrogenase / enoyl-CoA hydratase / 3-hydroxybutyryl-CoA epimerase / enoyl-CoA isomerase: fadB.
- (S)-3-Hydroxybutanoyl-CoA => Acetoacetyl-CoA. (S)-3-Hydroxybutanoyl-CoA + NADP+ <=> Acetoacetyl-CoA + NADPH + H+ (R01976, EC 1.1.1.157). Catalysed by 3-hydroxybutyryl-CoA dehydrogenase: E4Z61_05100.
- Acetoacetyl-CoA => Acetyl-CoA. 2 Acetyl-CoA <=> CoA + Acetoacetyl-CoA (R00238, EC 2.3.1.16, 2.3.1.9). Catalysed by acetyl-CoA C-acetyltransferase: E4Z61_21240, E4Z61_01555, E4Z61_05095; acetyl-CoA acyltransferase: fadI, fadA.

Compounds on the reference map, across all species
Pyruvate; Acetyl-CoA; Oxaloacetate; Acetaldehyde; Catechol; Succinyl-CoA; Phenol; 4-Hydroxybenzoate; Benzoate; 2,3-Dihydroxybenzoate; 3,4-Dihydroxybenzoate; Acetoacetyl-CoA; Benzoyl-CoA; Glutaryl-CoA; Hydroquinone; 3-Hydroxybenzoate; 2-Hydroxy-2,4-pentadienoate; 2,5-Dihydroxybenzoate; 2-Hydroxymuconate semialdehyde; 3-Oxoadipate; Crotonoyl-CoA; Pimeloyl-CoA; (S)-3-Hydroxybutanoyl-CoA; 3-Carboxy-cis,cis-muconate; 2-Carboxy-2,5-dihydro-5-oxofuran-2-acetate; Benzene; Resorcinol; 2-Maleylacetate; 3-Oxoadipyl-CoA; Glutaconyl-1-CoA; cis,cis-Muconate; 2-Hydroxymuconate; 4-Methoxybenzoate; Benzene-1,2,4-triol; 4-Hydroxybenzoyl-CoA; gamma-Oxalocrotonate; 2-Oxo-2,3-dihydrofuran-5-acetate; 4-Hydroxy-2-oxopentanoate; 2-Pyrone-4,6-dicarboxylate; 3-Hydroxy-cis,cis-muconate; 4-Oxocyclohexanecarboxylate; cis-1,2-Dihydrobenzene-1,2-diol; 4-Carboxy-4-hydroxy-2-oxoadipate; (1E,3E)-4-Hydroxybuta-1,3-diene-1,2,4-tricarboxylate; trans-4-Hydroxycyclohexanecarboxylate; (1E)-4-Oxobut-1-ene-1,2,4-tricarboxylate; 3-Carboxy-2-hydroxymuconate semialdehyde; 4-Carboxy-2-hydroxymuconate semialdehyde; 3-Carboxy-2,5-dihydro-5-oxofuran-2-acetate; 2-Hydroxy-2-hydropyrone-4,6-dicarboxylate; Parapyruvate; 4-Methylene-2-oxoglutarate; (1R,6S)-1,6-Dihydroxycyclohexa-2,4-diene-1-carboxylate; Cyclohexa-1,5-diene-1-carbonyl-CoA; 2-Aminobenzenesulfonate; 3-Sulfocatechol; 3-Hydroxypimeloyl-CoA; 3-Oxopimeloyl-CoA; 6-Carboxyhex-2-enoyl-CoA; 6-Hydroxycyclohex-1-ene-1-carbonyl-CoA; Cyclohexa-2,5-diene-1-carbonyl-CoA; Cyclohexa-1,4-diene-1-carbonyl-CoA; Cyclohex-1-ene-1-carbonyl-CoA; 2-Hydroxycyclohexane-1-carbonyl-CoA; 2-Oxocyclohexane-1-carbonyl-CoA; 6-Oxocyclohex-1-ene-1-carbonyl-CoA; Cyclohexane-1-carboxylate; Cyclohexane-1-carbonyl-CoA; 5-Carboxy-2-pentenoyl-CoA; (S)-5-Oxo-2,5-dihydrofuran-2-acetate; 3,4-Didehydroadipyl-CoA; 3,4-Didehydroadipyl-CoA semialdehyde; 2,3-Epoxy-2,3-dihydrobenzoyl-CoA; 2,6-Dihydroxybenzoate; cis-4-Hydroxycyclohexane-1-carboxylate; 4-Oxocyclohex-2-ene-1-carboxylate; 4-Oxocyclohex-2,5-dienecarboxylate

Related pathways
- Glycolysis / Gluconeogenesis; Citrate cycle (TCA cycle); Tyrosine metabolism; Phenylalanine metabolism; Chlorocyclohexane and chlorobenzene degradation; Aminobenzoate degradation; Folate biosynthesis
